One subsystem of AGORA2 Fusobacterium necrogenes NCTC10723, a genome-scale metabolic model of Fusobacterium necrogenes NCTC10723, version 2.01: 23 reactions and 18 genes.

reaction | equation | compartment | EC | gene rule | PMID
Carbamoyl-Phosphate Synthase (Glutamine-Hydrolysing) | 2 ATP + L-glutamine + H2O + Bicarbonate => 2 ADP + Carbamoyl phosphate + L-glutamate + 2 H+ + phosphate | cytosol | 6.3.5.5 | Fusobacterium_necrogenes_NCTC10723__.RAST.CDS.838 and Fusobacterium_necrogenes_NCTC10723__.RAST.CDS.837 | -
aspartate carbamoyltransferase | L-aspartate + Carbamoyl phosphate => N-Carbamoyl-L-aspartate + H+ + phosphate | cytosol | 2.1.3.2 | Fusobacterium_necrogenes_NCTC10723__.RAST.CDS.850 | -
Dihydroorotase | (S)-dihydroorotate + H2O <=> N-Carbamoyl-L-aspartate + H+ | cytosol | 3.5.2.3 | Fusobacterium_necrogenes_NCTC10723__.RAST.CDS.846 | -
CTP Synthase (Glutamine) | ATP + L-glutamine + H2O + UTP => ADP + CTP + L-glutamate + 2 H+ + phosphate | cytosol | 6.3.4.2 | Fusobacterium_necrogenes_NCTC10723__.RAST.CDS.752 | -
dihydoorotic acid dehydrogenase (quinone8) | (S)-dihydroorotate + Ubiquinone-8 => Orotate + Ubiquinol-8 | cytosol | 1.3.5.2 | Fusobacterium_necrogenes_NCTC10723__.RAST.CDS.848 and Fusobacterium_necrogenes_NCTC10723__.RAST.CDS.849 | -
Orotidine-5-phosphate pyrophosphate phosphoribosyltransferase | Orotate + 5-Phospho-alpha-D-ribose 1-diphosphate => Orotidine 5-phosphate + Diphosphate | cytosol | 2.4.2.10 | Fusobacterium_necrogenes_NCTC10723__.RAST.CDS.845 | -
Orotidine-5-Phosphate Decarboxylase | H+ + Orotidine 5-phosphate => CO2 + UMP | cytosol | 4.1.1.23 | Fusobacterium_necrogenes_NCTC10723__.RAST.CDS.847 | -
dihydroorotic acid (menaquinone-8) | (S)-dihydroorotate + Menaquinone 8 => Menaquinol 8 + Orotate | cytosol | 1.3.5.2 | Fusobacterium_necrogenes_NCTC10723__.RAST.CDS.849 and Fusobacterium_necrogenes_NCTC10723__.RAST.CDS.848 | -
Uridine Kinase (ATP:Uridine) | ATP + Uridine => ADP + H+ + UMP | cytosol | 2.7.1.213, 2.7.1.48 | Fusobacterium_necrogenes_NCTC10723__.RAST.CDS.611 or Fusobacterium_necrogenes_NCTC10723__.RAST.CDS.421 | -
cytidine kinase (dCTP:Cytidine) | Cytidine + dCTP => CMP + dCDP + H+ | cytosol | 2.7.1.48 | Fusobacterium_necrogenes_NCTC10723__.RAST.CDS.611 | -
cytidine kinase (dUTP:Cytidine) | Cytidine + dUTP => CMP + dUDP + H+ | cytosol | 2.7.1.48 | Fusobacterium_necrogenes_NCTC10723__.RAST.CDS.611 | -
cytidine kinase (dATP:Cytidine) | Cytidine + dATP => CMP + dADP + H+ | cytosol | 2.7.1.48 | Fusobacterium_necrogenes_NCTC10723__.RAST.CDS.611 | -
cytidine kinase (dGTP:Cytidine) | Cytidine + dGTP => CMP + dGDP + H+ | cytosol | 2.7.1.48 | Fusobacterium_necrogenes_NCTC10723__.RAST.CDS.611 | -
cytidine kinase (dTTP:Cytidine) | Cytidine + dTTP => CMP + dTDP + H+ | cytosol | 2.7.1.48 | Fusobacterium_necrogenes_NCTC10723__.RAST.CDS.611 | -
uridine kinase (GTP:Uridine) | GTP + Uridine => GDP + H+ + UMP | cytosol | 2.7.1.48 | Fusobacterium_necrogenes_NCTC10723__.RAST.CDS.611 or Fusobacterium_necrogenes_NCTC10723__.RAST.CDS.421 | -
uridine kinase (ITP:Uridine) | ITP(3-) + Uridine => H+ + IDP(3-) + UMP | cytosol | 2.7.1.48 | Fusobacterium_necrogenes_NCTC10723__.RAST.CDS.611 or Fusobacterium_necrogenes_NCTC10723__.RAST.CDS.421 | -
uridine kinase (UTP:Uridine) | Uridine + UTP => H+ + UDP + UMP | cytosol | 2.7.1.48 | Fusobacterium_necrogenes_NCTC10723__.RAST.CDS.611 | -
uridine kinase (dCTP:Uridine) | dCTP + Uridine => dCDP + H+ + UMP | cytosol | 2.7.1.48 | Fusobacterium_necrogenes_NCTC10723__.RAST.CDS.611 | -
uridine kinase (dUTP:Uridine) | dUTP + Uridine => dUDP + H+ + UMP | cytosol | 2.7.1.48 | Fusobacterium_necrogenes_NCTC10723__.RAST.CDS.611 | -
uridine kinase (dATP:Uridine) | dATP + Uridine => dADP + H+ + UMP | cytosol | 2.7.1.48 | Fusobacterium_necrogenes_NCTC10723__.RAST.CDS.611 | -
uridine kinase (dGTP:Uridine) | dGTP + Uridine => dGDP + H+ + UMP | cytosol | 2.7.1.48 | Fusobacterium_necrogenes_NCTC10723__.RAST.CDS.611 | -
uridine kinase (dTTP:Uridine) | dTTP + Uridine => dTDP + H+ + UMP | cytosol | 2.7.1.48 | Fusobacterium_necrogenes_NCTC10723__.RAST.CDS.611 | -
yUMP synthetase | alpha-D-Ribose 5-phosphate + uracil <=> H2O + Pseudouridine 5-phosphate | cytosol | 4.2.1.70 | (Fusobacterium_necrogenes_NCTC10723__.RAST.CDS.1673 and Fusobacterium_necrogenes_NCTC10723__.RAST.CDS.1070) or (Fusobacterium_necrogenes_NCTC10723__.RAST.CDS.958 and Fusobacterium_necrogenes_NCTC10723__.RAST.CDS.1203 and unknown gene and (Fusobacterium_necrogenes_NCTC10723__.RAST.CDS.1575 or Fusobacterium_necrogenes_NCTC10723__.RAST.CDS.1385) and Fusobacterium_necrogenes_NCTC10723__.RAST.CDS.722 and unknown gene) | -

Genes: Fusobacterium_necrogenes_NCTC10723__.RAST.CDS.850, Fusobacterium_necrogenes_NCTC10723__.RAST.CDS.838, Fusobacterium_necrogenes_NCTC10723__.RAST.CDS.837, Fusobacterium_necrogenes_NCTC10723__.RAST.CDS.752, Fusobacterium_necrogenes_NCTC10723__.RAST.CDS.848, Fusobacterium_necrogenes_NCTC10723__.RAST.CDS.849, Fusobacterium_necrogenes_NCTC10723__.RAST.CDS.846, Fusobacterium_necrogenes_NCTC10723__.RAST.CDS.847, Fusobacterium_necrogenes_NCTC10723__.RAST.CDS.845, Fusobacterium_necrogenes_NCTC10723__.RAST.CDS.611, Fusobacterium_necrogenes_NCTC10723__.RAST.CDS.421, Fusobacterium_necrogenes_NCTC10723__.RAST.CDS.1673, Fusobacterium_necrogenes_NCTC10723__.RAST.CDS.1070, Fusobacterium_necrogenes_NCTC10723__.RAST.CDS.958, Fusobacterium_necrogenes_NCTC10723__.RAST.CDS.1203, Fusobacterium_necrogenes_NCTC10723__.RAST.CDS.1575, Fusobacterium_necrogenes_NCTC10723__.RAST.CDS.1385, Fusobacterium_necrogenes_NCTC10723__.RAST.CDS.722

Subsystem: Pyrimidine synthesis